1-deoxy-D-xylulose 5-phosphate biosynthesis in Micromonospora endolithica

Class: Metabolic intermediate biosynthesis. Proteins placed by automatic annotation (unreviewed entries).

Sub-pathway: 1-deoxy-D-xylulose 5-phosphate from D-glyceraldehyde 3-phosphate and pyruvate
Step 1 of 1: 1-deoxy-D-xylulose-5-phosphate synthase (EC 2.2.1.7). Genes: dxs (D7223_06420, A0A3A9ZNP9)
  D-glyceraldehyde 3-phosphate + pyruvate + H(+) = 1-deoxy-D-xylulose 5-phosphate + CO2 [RHEA:12605]
